MapMan bin: Cellular respiration > oxidative phosphorylation > NADH dehydrogenase complex > non-core modules > component NDUFS4/18kDa
Species: Cucumis sativus
Database: MapMan bin assignment (MapMan store resource 536)
Identifier: 2.4.1.4.3
Parent bin: Cellular respiration > oxidative phosphorylation > NADH dehydrogenase complex > non-core modules

Genes assigned to this bin (2):
- csav3_2g026040
- csav3_6g044180
